A KEGG organism pathway
Organism: Vibrio syngnathi (Prokaryotes > Bacteria > other Gammaproteobacteria > Vibrio)
Derived from the reference map by orthology, which does not show that the pathway is active here.

## Genes
  htpG (K08M4_21490): Chaperone protein HtpG [K04079]
  K08M4_06170: tRNA-Met [K14230]
  K08M4_07370: tRNA-Met [K14230]
  K08M4_07410: tRNA-Met [K14230]
  K08M4_07490: tRNA-Met [K14230]
  K08M4_07520: tRNA-Met [K14230]
  K08M4_25710: tRNA-Met [K14230]
  K08M4_27100: tRNA-Met [K14230]
  K08M4_27120: tRNA-Met [K14230]
  K08M4_27140: tRNA-Met [K14230]
  K08M4_27160: tRNA-Met [K14230]
  K08M4_27180: tRNA-Met [K14230]
  K08M4_27200: tRNA-Met [K14230]
  K08M4_27220: tRNA-Met [K14230]
  dnaK_3 (K08M4_23430): Chaperone protein DnaK [K04043]
  groL (K08M4_27410): 60 kDa chaperonin [K04077; EC 5.6.1.7]

This pathway is Integrated stress response (ISR) signaling pathway - Vibrio syngnathi.
KEGG pathway vsy04156
Class: Cellular Processes > Cell growth and death
